L-tyrosine biosynthesis in Planococcus koreensis

Class: Amino-acid biosynthesis. Proteins placed by automatic annotation (unreviewed entries).

Sub-pathway: (4-hydroxyphenyl)pyruvate from prephenate (NAD(+) route)
Step 1 of 1: prephenate dehydrogenase (EC 1.3.1.12). Genes: HNQ44_000103 (A0A7W8CNR2)
  prephenate + NAD(+) = 3-(4-hydroxyphenyl)pyruvate + CO2 + NADH [RHEA:13869]
